Pyruvate metabolism - Caproicibacterium argilliputei
KEGG pathway carl00620
Organism: Caproicibacterium argilliputei (Prokaryotes > Bacteria > Clostridia > Caproicibacterium)
Genes are placed on KEGG's reference pathway by orthology. The organism may not use every step.
Only part of this genome's gene assignments is listed here.
Class: Metabolism > Carbohydrate metabolism

Phosphate acetyltransferase-acetate kinase pathway, acetyl-CoA => acetate (module M00579, complete in this genome)
1) Acetyl-CoA <=> Acetyl phosphate. Acetyl-CoA + Orthophosphate <=> CoA + Acetyl phosphate (R00230, EC 2.3.1.8). Catalysed by phosphate acetyltransferase: pta (PXC00_05125).
2) Acetyl phosphate <=> Acetate. ATP + Acetate <=> ADP + Acetyl phosphate (R00315, EC 2.7.2.1). Catalysed by acetate kinase: PXC00_05225.

Further reactions
  Pyruvate <=> Acetyl-CoA. 2 Reduced ferredoxin + Acetyl-CoA + CO2 + 2 H+ <=> 2 Oxidized ferredoxin + Pyruvate + CoA (R01196, EC 1.2.7.1). Catalysed by pyruvate-ferredoxin/flavodoxin oxidoreductase: nifJ (PXC00_12685).
  Pyruvate <=> Acetyl-CoA. Pyruvate + CoA + Oxidized flavodoxin <=> Acetyl-CoA + CO2 + Reduced flavodoxin (R10866, EC 1.2.8.1). Catalysed by pyruvate-ferredoxin/flavodoxin oxidoreductase: nifJ.
  Pyruvate <=> Phosphoenolpyruvate. ATP + Pyruvate + Orthophosphate <=> AMP + Phosphoenolpyruvate + Diphosphate (R00206, EC 2.7.9.1). Catalysed by pyruvate, orthophosphate dikinase: ppdK (PXC00_00080).
  Phosphoenolpyruvate => Pyruvate. ATP + Pyruvate <=> ADP + Phosphoenolpyruvate (R00200, EC 2.7.1.40). Catalysed by pyruvate kinase: pyk (PXC00_08170).
  Acetyl phosphate => Acetate. Acetyl phosphate + H2O <=> Acetate + Orthophosphate (R00317, EC 3.6.1.7). Catalysed by acylphosphatase: PXC00_04925.
  Acetyl-CoA + Formate <=> Pyruvate. Acetyl-CoA + Formate <=> CoA + Pyruvate (R00212, EC 2.3.1.54). Catalysed by formate C-acetyltransferase: pflB (PXC00_00670).
  Acetyl-CoA => Acetoacetyl-CoA. 2 Acetyl-CoA <=> CoA + Acetoacetyl-CoA (R00238, EC 2.3.1.9). Catalysed by acetyl-CoA C-acetyltransferase: PXC00_04665.
  (S)-Malate <=> Pyruvate. (S)-Malate + NAD+ <=> Pyruvate + CO2 + NADH + H+ (R00214, EC 1.1.1.38). Catalysed by malate dehydrogenase (oxaloacetate-decarboxylating): PXC00_02450.
  Acetyl-CoA => Malonyl-CoA. ATP + Acetyl-CoA + HCO3- <=> ADP + Orthophosphate + Malonyl-CoA (R00742, EC 6.4.1.2). Catalysed by acetyl-CoA carboxylase, biotin carboxylase subunit: accC (PXC00_06800); acetyl-CoA carboxylase carboxyl transferase subunit alpha: accA (PXC00_06810); acetyl-CoA carboxylase carboxyl transferase subunit beta: accD (PXC00_06805); acetyl-CoA carboxylase biotin carboxyl carrier protein: accB (PXC00_06790).
  Acetyl-CoA => alpha-Isopropylmalate. alpha-Isopropylmalate + CoA <=> Acetyl-CoA + 3-Methyl-2-oxobutanoic acid + H2O (R01213, EC 2.3.3.13). Catalysed by 2-isopropylmalate synthase: leuA (PXC00_12540).
  (R)-Lactate => Pyruvate. (R)-Lactate + 2 NAD+ + 2 Reduced ferredoxin <=> Pyruvate + 2 NADH + 2 Oxidized ferredoxin (R13049, EC 1.1.1.436). Catalysed by lactate dehydrogenase (NAD+,ferredoxin) subunit LctD: PXC00_01410.
  Phosphoenolpyruvate => Pyruvate. Nucleoside triphosphate + Pyruvate <=> NDP + Phosphoenolpyruvate (R02320, EC 2.7.1.40). Catalysed by pyruvate kinase: pyk.
  Oxaloacetate <=> Phosphoenolpyruvate. GTP + Oxaloacetate <=> GDP + Phosphoenolpyruvate + CO2 (R00431, EC 4.1.1.32). Catalysed by phosphoenolpyruvate carboxykinase (GTP): PXC00_12815.
  Oxaloacetate <=> Phosphoenolpyruvate. ITP + Oxaloacetate <=> IDP + Phosphoenolpyruvate + CO2 (R00726, EC 4.1.1.32). Catalysed by phosphoenolpyruvate carboxykinase (GTP): PXC00_12815.
  Oxaloacetate => Pyruvate. Oxaloacetate + 2 Sodium cation <=> Pyruvate + CO2 + 2 Sodium cation (R12212, EC 7.2.4.2). Catalysed by oxaloacetate decarboxylase (Na+ extruding) subunit alpha: PXC00_07325; carboxybiotin decarboxylase: PXC00_01525, PXC00_04155.
  (S)-Malate <=> Fumarate. (S)-Malate <=> Fumarate + H2O (R01082, EC 4.2.1.2). Catalysed by fumarate hydratase subunit alpha: PXC00_09880; fumarate hydratase subunit beta: PXC00_09795.
  (S)-Lactate <=> Pyruvate. (S)-Lactate + NAD+ <=> Pyruvate + NADH + H+ (R00703, EC 1.1.1.27). Catalysed by L-lactate dehydrogenase: PXC00_02200, PXC00_05400.
  (S)-Lactate => Pyruvate. (S)-Lactate + 2 NAD+ + 2 Reduced ferredoxin <=> Pyruvate + 2 NADH + 2 Oxidized ferredoxin (R13050, EC 1.1.1.436). Catalysed by lactate dehydrogenase (NAD+,ferredoxin) subunit LctD: PXC00_01410.
  Ethanol <=> Acetaldehyde. Ethanol + NAD+ <=> Acetaldehyde + NADH + H+ (R00754, EC 1.1.1.1). Catalysed by alcohol dehydrogenase: PXC00_07825.
  (R)-S-Lactoylglutathione => (R)-Lactate. (R)-S-Lactoylglutathione + H2O <=> Glutathione + (R)-Lactate (R01736, EC 3.1.2.6). Catalysed by hydroxyacylglutathione hydrolase: PXC00_09275.

Modules complete in this genome
  Phosphate acetyltransferase-acetate kinase pathway, acetyl-CoA => acetate (M00579)
  Pyruvate oxidation, pyruvate => acetyl-CoA (M00307)
